Pentose phosphate pathway in Flavobacterium frigoris PS1

Class: Carbohydrate degradation. Proteins placed by automatic annotation (unreviewed entries).

Sub-pathway: D-glyceraldehyde 3-phosphate and beta-D-fructose 6-phosphate from D-ribose 5-phosphate and D-xylulose 5-phosphate (non-oxidative stage)
Step 2 of 3: transaldolase (EC 2.2.1.2). Genes: tal (HJ01_02867, H7FU75)
  D-sedoheptulose 7-phosphate + D-glyceraldehyde 3-phosphate = D-erythrose 4-phosphate + beta-D-fructose 6-phosphate [RHEA:17053]

Sub-pathway: D-ribulose 5-phosphate from D-glucose 6-phosphate (oxidative stage)
Step 1 of 3: glucose-6-phosphate dehydrogenase (NADP(+)) (EC 1.1.1.49); glucose-6-phosphate dehydrogenase [NAD(P)(+)] (EC 1.1.1.363). Genes: zwf (HJ01_03081, H7FV83)
  D-glucose 6-phosphate + NADP(+) = 6-phospho-D-glucono-1,5-lactone + NADPH + H(+) [RHEA:15841]
Step 2 of 3: 6-phosphogluconolactonase (EC 3.1.1.31). Genes: pgl (HJ01_03082, H7FV84)
  6-phospho-D-glucono-1,5-lactone + H2O = 6-phospho-D-gluconate + H(+) [RHEA:12556]
Step 3 of 3: phosphogluconate dehydrogenase (NADP(+)-dependent, decarboxylating) (EC 1.1.1.44). Genes: HJ01_03080 (H7FV82)
  6-phospho-D-gluconate + NADP(+) = D-ribulose 5-phosphate + CO2 + NADPH [RHEA:10116]
